EMBL GEMs Malonomonas rubra DSM 5091: Methylglyoxal Metabolism
Organism: Malonomonas rubra DSM 5091
5 reactions and 4 genes.
The model file names no subsystems; reactions are grouped by the subsystem or pathway that their identifiers have in BiGG, VMH, KEGG or MetaCyc, so a group may be only a fragment of its pathway.

- Dihydroxyacetone phosphate => Methylglyoxal + Phosphate in the cytosol. Methylglyoxal synthase (EC 4.2.3.3), spontaneous (no gene).
- H+ + Methylglyoxal + NADPH => Acetol + NADP+ in the cytosol. Aldose reductase (methylglyoxal) (EC 1.1.1.-), encoded by WP_072908821.1.
- H+ + Methylglyoxal + NADPH => L-Lactaldehyde + NADP+ in the cytosol. L-Lactaldehyde:NADP+ 1-oxidoreductase (EC 1.2.1.49), no gene assigned.
- Reduced glutathione + Methylglyoxal => (R)-S-Lactoylglutathione in the cytosol. Lactoylglutathione lyase (EC 4.4.1.5), encoded by WP_072904885.1.
- H2O + (R)-S-Lactoylglutathione => Reduced glutathione + H+ + D-Lactate in the cytosol. Hydroxyacylglutathione hydrolase (EC 3.1.2.6), encoded by WP_072905625.1 or WP_072909212.1.

Genes: WP_072908821.1, WP_072905625.1, WP_072909212.1, WP_072904885.1